ADP-L-glycero-beta-D-manno-heptose biosynthesis in Pseudothauera rhizosphaerae

Class: Nucleotide-sugar biosynthesis. Proteins placed by automatic annotation (unreviewed entries).

Sub-pathway: ADP-L-glycero-beta-D-manno-heptose from D-glycero-beta-D-manno-heptose 7-phosphate
Step 4 of 4: ADP-glyceromanno-heptose 6-epimerase (EC 5.1.3.20). Genes: rfaD (E6O51_17720, A0A4S4AFY3)
  ADP-D-glycero-beta-D-manno-heptose = ADP-L-glycero-beta-D-manno-heptose [RHEA:17577]
